N-acetylneuraminate metabolism in Sparus aurata

Class: Amino-sugar metabolism. Proteins placed by automatic annotation (unreviewed entries).

Member: N-acylneuraminate cytidylyltransferase (EC 2.7.7.43). Genes: cmasa (A0A671VEP5)
  an N-acylneuraminate + CTP = a CMP-N-acyl-beta-neuraminate + diphosphate [RHEA:11344]
Member: CMP-N-acetylneuraminate monooxygenase (EC 1.14.18.2). Genes: cmah (A0A671YIE8)
  CMP-N-acetyl-beta-neuraminate + 2 Fe(II)-[cytochrome b5] + O2 + 2 H(+) = CMP-N-glycoloyl-beta-neuraminate + 2 Fe(III)-[cytochrome b5] + H2O [RHEA:16145]
